Coenzyme F0 biosynthesis in Gaiella occulta

Class: Cofactor biosynthesis. Proteins placed by automatic annotation (unreviewed entries).

Member: 5-amino-6-(D-ribitylamino)uracil--L-tyrosine 4-hydroxyphenyl transferase (EC 2.5.1.147); 7,8-didemethyl-8-hydroxy-5-deazariboflavin synthase (EC 4.3.1.32). Genes: Gocc_2638 (A0A7M2YUP5)
  5-amino-6-(D-ribitylamino)uracil + L-tyrosine + S-adenosyl-L-methionine = 5-amino-5-(4-hydroxybenzyl)-6-(D-ribitylimino)-5,6-dihydrouracil + 2-iminoacetate + 5'-deoxyadenosine + L-methionine + H(+) [RHEA:55200]
  5-amino-5-(4-hydroxybenzyl)-6-(D-ribitylimino)-5,6-dihydrouracil + S-adenosyl-L-methionine = 7,8-didemethyl-8-hydroxy-5-deazariboflavin + 5'-deoxyadenosine + L-methionine + NH4(+) + H(+) [RHEA:55204]
